Threonine degradation

Organism: Daucus carota
Source: Plant Reactome R-DCA-1119271; GO: L-threonine catabolic process (GO:0006567)

Inferred computationally, by protein orthology, from the curated rice pathway; names of forms and residue numbers follow that pathway's proteins.

Parent pathway: Amino acid catabolism

Steps:

Step 1: Threonine to glycine formation
L-Thr => Gly + CH3CHO
Compartment: cytosol
Catalyst: LOC108204936, L-allo-threonine aldolase activity (EC 4.1.2.49)
Where:
  L-Thr = L-threonine zwitterion
  Gly = glycine zwitterion
  CH3CHO = acetaldehyde

Genes (1): LOC108204936